CTP biosynthesis via de novo pathway in Vreelandella zhuhanensis

Class: Pyrimidine metabolism. Proteins placed by automatic annotation (unreviewed entries).

Sub-pathway: UDP from UMP (UMPK route)
Step 1 of 1: UMP kinase (EC 2.7.4.22). Genes: pyrH (GPM19_03860, A0A7X3GZ09)
  UMP + ATP = UDP + ADP [RHEA:24400]

Sub-pathway: CTP from UDP
Step 2 of 2: CTP synthase (glutamine hydrolyzing) (EC 6.3.4.2). Genes: pyrG (GPM19_03065, A0A7X3KQQ4)
  UTP + L-glutamine + ATP + H2O = CTP + L-glutamate + ADP + phosphate + 2 H(+) [RHEA:26426]
  L-glutamine + H2O = L-glutamate + NH4(+) [RHEA:15889]
  UTP + NH4(+) + ATP = CTP + ADP + phosphate + 2 H(+) [RHEA:16597]
